AMP biosynthesis via de novo pathway in Klebsiella terrigena

Class: Purine metabolism. Proteins placed by automatic annotation (unreviewed entries).

Sub-pathway: AMP from IMP
Step 1 of 2: adenylosuccinate synthase (EC 6.3.4.4). Genes: purA (NCTC9997_05581, A0A380SQA0)
  IMP + L-aspartate + GTP = N(6)-(1,2-dicarboxyethyl)-AMP + GDP + phosphate + 2 H(+) [RHEA:15753]
Step 2 of 2: adenylosuccinate lyase (EC 4.3.2.2). Genes: purB (NCTC9997_03985, A0A7Z8ZDJ6)
  (2S)-2-[5-amino-1-(5-phospho-beta-D-ribosyl)imidazole-4-carboxamido]succinate = 5-amino-1-(5-phospho-beta-D-ribosyl)imidazole-4-carboxamide + fumarate [RHEA:23920]
  N(6)-(1,2-dicarboxyethyl)-AMP = fumarate + AMP [RHEA:16853]
